Carbohydrate-active enzymes of one genome, by CAZy family (locus or protein name [GenBank protein]).
Glycoside Hydrolases (GH) in 5 proteins; GlycosylTransferases (GT) in 33 proteins; Carbohydrate Esterases (CE) in 1 proteins; Carbohydrate-Binding Modules (CBM) in 6 proteins

GH3 (1): FGF80_09160 (NagZ) [QCW03398.1]
GH178 (1): FGF80_09235 [QCW03412.1]
GT2 (14): FGF80_05660 [QCW02749.1]; FGF80_02400 [QCW04918.1]; FGF80_05695 (AglJ) [QCW02756.1]; FGF80_10130 [QCW03576.1]; FGF80_03970 [QCW02437.1]; FGF80_04335 [QCW02506.1]; FGF80_06900 [QCW02979.1]; FGF80_13290 [QCW04150.1]; FGF80_08490 [QCW03271.1]; FGF80_17615 [QCW05076.1]; FGF80_15105 [QCW04482.1]; FGF80_13285 [QCW04149.1]; FGF80_15235 [QCW04507.1]; FGF80_05655 [QCW02748.1]
GT4 (14): FGF80_01080 [QCW04904.1]; FGF80_09245 [QCW03414.1]; FGF80_02005 [QCW02086.1]; FGF80_02010 [QCW02087.1]; FGF80_18305 [QCW05196.1]; FGF80_13240 [QCW04141.1]; FGF80_08480 [QCW03269.1]; FGF80_18295 [QCW05194.1]; FGF80_08135 [QCW03207.1]; FGF80_04810 (fragment) [QCW02594.1]; FGF80_18285 [QCW05192.1]; FGF80_04800 [QCW04937.1]; FGF80_08485 [QCW03270.1]; FGF80_04350 [QCW02509.1]
GT20 (1): FGF80_04535 [QCW02544.1]
GT66 (2): FGF80_05650 [QCW02747.1]; FGF80_04830 [QCW02598.1]
GT75 (1): FGF80_06880 [QCW02975.1]
GT81 (1): FGF80_14825 [QCW04428.1]
CE14 (1): FGF80_09135 [QCW03393.1]
CBM5 (2): FGF80_09200 [QCW03405.1]; FGF80_09195 [QCW03404.1]
CBM5+GH18 (3): FGF80_09190 [QCW03403.1]; FGF80_09185 [QCW03402.1]; FGF80_09180 [QCW03401.1]
CBM50 (1): FGF80_01540 [QCW02000.1]

Together, these records describe Natrinema pallidum BOL6-1.